2-deoxy-D-ribose 1-phosphate degradation in Cricetibacter osteomyelitidis

Class: Carbohydrate degradation. Proteins placed by automatic annotation (unreviewed entries).

Sub-pathway: D-glyceraldehyde 3-phosphate and acetaldehyde from 2-deoxy-alpha-D-ribose 1-phosphate
Step 2 of 2: deoxyribose-phosphate aldolase (EC 4.1.2.4). Genes: deoC (EDC44_10440, A0A4R2T0V9)
  2-deoxy-D-ribose 5-phosphate = D-glyceraldehyde 3-phosphate + acetaldehyde [RHEA:12821]
